Drug metabolism - other enzymes in [Clostridium] bolteae (metagenomic species pangenome msp_0009)
Subsystem of Gut microbiome atlas model msp_0009, a genome-scale metabolic model of [Clostridium] bolteae (metagenomic species pangenome msp_0009). It holds 12 reactions.
The model file names no subsystems; reactions are grouped by the subsystem or pathway that their identifiers have in BiGG, VMH, KEGG or MetaCyc, so a group may be only a fragment of its pathway.

reaction | equation | compartment | EC | gene rule | PMID
rxn11749: 5'-deoxy-5-fluorocytidine aminohydrolase | NH3 + Doxifluridine -> H2O + H+ + 5'-Deoxy-5-fluorocytidine | cytosol | 3.5.4.5 | - | -
rxn11755: 5,6-dihydro-5-fluorouracil amidohydrolase | H2O + 5-Fluorodihydrouracil -> H+ + 2-Fluoro-3-ureidopropionic acid | cytosol | 3.5.2.2 | - | -
rxn11757: 5-fluorouridine:phosphate alpha-D-ribosyltransferase | Ribose 1-phosphate + 5-FU <-> Phosphate + H+ + 5-Fluorouridine | cytosol | 2.4.2.3 | - | -
rxn11760: ATP:5-fluorouridine 5'-phosphotransferase | ATP + 5-Fluorouridine <-> ADP + 5-Fluorouridine monophosphate | cytosol | 2.7.1.48 | - | -
rxn11759: 5-fluorouridine monophosphate:diphosphate | PRPP + 5-FU -> PPi + 5-Fluorouridine monophosphate | cytosol | 2.4.2.10 | - | -
rxn11765: 6-thioinosine 5'-monophosphate:diphosphate | PRPP + Mercaptopurine <-> PPi + 6-Thioinosine 5'-monophosphate | cytosol | 2.4.2.8 | - | -
rxn11768: 6-thioinosine 5'-monophosphate:NAD+ oxidoreductase | H2O + NAD + 6-Thioinosine 5'-monophosphate <-> NADH + H+ + 6-Thioxanthine 5'-monophosphate | cytosol | 1.1.1.205 | - | -
rxn11766: 6-methylthiopurine 5'-monophosphate ribonucleotide:diphosphate | PRPP + 6-Methylmercaptopurine -> PPi + 6-Methylthioinosine-5'-monophosphate | cytosol | 2.4.2.8 | - | -
rxn11773: 6-thioguanosine monophosphate:diphosphate | PRPP + Thioguanine <-> PPi + 6-Thioguanosine monophosphate | cytosol | 2.4.2.8 | - | -
rxn11772: 6-thioxanthine 5'-monophosphate:L-glutamine amido-ligase | PPi + AMP + L-Glutamate + H+ + 6-Thioguanosine monophosphate -> H2O + ATP + L-Glutamine + 6-Thioxanthine 5'-monophosphate | cytosol | 6.3.5.2 | - | -
rxn11787 | UDPglucuronate + SN-38 <-> UDP + SN-38G | cytosol | 2.4.1.17 | - | -
rxn11788: SN38 glucuronide glucuronosohydrolase | H2O + SN-38G -> Glucuronate + SN-38 | cytosol | 3.2.1.31 | - | -